Fatty acid activation in Thiocystis violascens DSM 198
Subsystem of EMBL GEMs Thiocystis violascens DSM 198, a genome-scale metabolic model of Thiocystis violascens DSM 198. It holds 5 reactions and 4 genes.
The model file names no subsystems; reactions are grouped by the subsystem or pathway that their identifiers have in BiGG, VMH, KEGG or MetaCyc, so a group may be only a fragment of its pathway.

reaction | equation | compartment | EC | gene rule | PMID
FACOAL160: Fatty acid  CoA ligase  hexadecanoate | ATP + CoA + Hexadecanoate (n-C16:0) => AMP + Palmitoyl-CoA (n-C16:0CoA) + Diphosphate | cytosol | 6.2.1.3 | WP_014777511.1 or WP_014778206.1 or WP_014778231.1 or WP_014779990.1 | -
FACOAL161: Fatty acid  CoA ligase  hexadecenoate | ATP + CoA + Hexadecenoate (n-C16:1) => AMP + Hexadecenoyl-CoA (n-C16:1CoA) + Diphosphate | cytosol | - | WP_014778206.1 or WP_014778231.1 | -
FACOAL180: Fatty acid  CoA ligase  octadecanoate | ATP + CoA + Octadecanoate (n-C18:0) => AMP + Diphosphate + Stearoyl-CoA (n-C18:0CoA) | cytosol | 6.2.1.3 | WP_014778231.1 | -
FACOAL181: Fatty acid  CoA ligase  octadecenoate | ATP + CoA + Octadecenoate (n-C18:1) => AMP + Octadecenoyl-CoA (n-C18:1CoA) + Diphosphate | cytosol | - | WP_014778206.1 or WP_014778231.1 | -
FACOAL80: Fatty-acid--CoA ligase (octanoate) | ATP + CoA + Octanoate (n-C8:0) => AMP + Octanoyl-CoA (n-C8:0CoA) + Diphosphate | cytosol | 6.2.1.3 | WP_014778231.1 | -

Genes: WP_014777511.1, WP_014778206.1, WP_014778231.1, WP_014779990.1